AGORA2 Collinsella aerofaciens ERR1203940: Glycolysis/gluconeogenesis
Organism: Collinsella aerofaciens ERR1203940
26 reactions and 25 genes.

reaction | equation | compartment | EC | gene rule | PMID
alcohol dehydrogenase (ethanol) | Ethanol + Nicotinamide adenine dinucleotide <-> Acetaldehyde + proton + Nicotinamide adenine dinucleotide - reduced | cytosol | 1.1.1.1, 1.1.1.71 | ERR1203940.contigs.RAST.CDS.1257 or ERR1203940.contigs.RAST.CDS.56 or ERR1203940.contigs.RAST.CDS.1563 | -
Aldehyde Dehydrogenase (Acetaldehyde, NAD) | Acetaldehyde + Water + Nicotinamide adenine dinucleotide -> Acetate + 2 proton + Nicotinamide adenine dinucleotide - reduced | cytosol | 1.2.1.3, 1.2.1.5 | ERR1203940.contigs.RAST.CDS.55 or ERR1203940.contigs.RAST.CDS.886 | -
Acetyl Coenzyme A Synthetase | Acetate + ATP + Coenzyme A -> Acetyl-CoA + AMP + Diphosphate | cytosol | 6.2.1.1 | - | -
Enolase | D-Glycerate 2-phosphate <-> Water + Phosphoenolpyruvate | cytosol | 4.2.1.11 | ERR1203940.contigs.RAST.CDS.201 | -
Pyruvate Kinase | ADP + proton + Phosphoenolpyruvate -> ATP + Pyruvate | cytosol | 2.7.1.40 | ERR1203940.contigs.RAST.CDS.1703 | -
L-Lactate Dehydrogenase | L-lactate + Nicotinamide adenine dinucleotide <-> proton + Nicotinamide adenine dinucleotide - reduced + Pyruvate | cytosol | 1.1.1.27 | ERR1203940.contigs.RAST.CDS.845 or ERR1203940.contigs.RAST.CDS.701 | -
Pyruvate,phosphate dikinase. | ATP + hydrogenphosphate + Pyruvate -> AMP + proton + Phosphoenolpyruvate + Diphosphate | cytosol | 2.7.9.1 | ERR1203940.contigs.RAST.CDS.1276 | -
fructose-1-phosphate kinase | ATP + D-Fructose 1-phosphate -> ADP + D-Fructose 1,6-bisphosphate + proton | cytosol | 2.7.1.56 | (ERR1203940.contigs.RAST.CDS.282 or ERR1203940.contigs.RAST.CDS.1141) and unknown gene | -
Fructose-Bisphosphate Aldolase | D-Fructose 1,6-bisphosphate <-> Dihydroxyacetone phosphate + Glyceraldehyde 3-phosphate | cytosol | 4.1.2.13 | ERR1203940.contigs.RAST.CDS.855 | -
Triose-Phosphate Isomerase | Dihydroxyacetone phosphate <-> Glyceraldehyde 3-phosphate | cytosol | 5.3.1.1 | ERR1203940.contigs.RAST.CDS.634 | -
Glyceraldehyde-3-Phosphate Dehydrogenase | Glyceraldehyde 3-phosphate + Nicotinamide adenine dinucleotide + hydrogenphosphate <-> 3-Phospho-D-glyceroyl phosphate + proton + Nicotinamide adenine dinucleotide - reduced | cytosol | 1.2.1.12, 1.2.1.59 | ERR1203940.contigs.RAST.CDS.632 | -
Acylphosphatase | 3-Phospho-D-glyceroyl phosphate + Water -> 3-Phospho-D-glycerate + proton + hydrogenphosphate | cytosol | 3.6.1.7 | ERR1203940.contigs.RAST.CDS.658 | -
Phosphoglycerate Kinase | 3-Phospho-D-glycerate + ATP <-> 3-Phospho-D-glyceroyl phosphate + ADP | cytosol | 2.7.2.3 | ERR1203940.contigs.RAST.CDS.633 | -
Phosphoglycerate Mutase | D-Glycerate 2-phosphate <-> 3-Phospho-D-glycerate | cytosol | 5.4.2.1, 5.4.2.11, 5.4.2.12 | ERR1203940.contigs.RAST.CDS.635 | -
Fructose-Bisphosphatase | D-Fructose 1,6-bisphosphate + Water -> D-Fructose 6-phosphate + hydrogenphosphate | cytosol | 3.1.3.11 | ERR1203940.contigs.RAST.CDS.1369 | -
beta-D-Glucose 6-phosphate ketol-isomerase | beta-D-glucose 6-phosphate <-> D-Fructose 6-phosphate | cytosol | 5.3.1.9 | ERR1203940.contigs.RAST.CDS.680 | -
Phosphofructokinase | ATP + D-Fructose 6-phosphate -> ADP + D-Fructose 1,6-bisphosphate + proton | cytosol | 2.7.1.11 | ERR1203940.contigs.RAST.CDS.1579 | -
Glucose-6-Phosphate Isomerase | D-Glucose 6-phosphate <-> D-Fructose 6-phosphate | cytosol | 5.3.1.9 | ERR1203940.contigs.RAST.CDS.680 | -
aldose 1-epimerase (glucose), reversible | beta D-glucose <-> D-glucose | cytosol | 5.1.3.3 | ERR1203940.contigs.RAST.CDS.303 | -
Hexokinase (D-Glucose:ATP) | ATP + D-glucose -> ADP + D-Glucose 6-phosphate + proton | cytosol | 2.7.1.1, 2.7.1.2 | ERR1203940.contigs.RAST.CDS.176 | -
alpha-D-Glucose 6-phosphate ketol-isomerase | D-Glucose 6-phosphate <-> beta-D-glucose 6-phosphate | cytosol | 5.3.1.9 | ERR1203940.contigs.RAST.CDS.680 | -
Phosphoglucomutase | D-Glucose 1-phosphate <-> D-Glucose 6-phosphate | cytosol | 5.4.2.2, 5.4.2.5, 5.4.2.8 | - | -
glucose-1-phosphate adenylyltransferase | ATP + D-Glucose 1-phosphate + proton -> ADP alpha-D-glucoside(2-) + Diphosphate | cytosol | 2.7.7.27 | ERR1203940.contigs.RAST.CDS.316 and ERR1203940.contigs.RAST.CDS.315 | -
ATPD-glucose 6-phosphotransferase | ATP + beta D-glucose -> ADP + beta-D-glucose 6-phosphate + proton | cytosol | 2.7.1.1 | ERR1203940.contigs.RAST.CDS.176 | -
Phosphofructokinase | ATP + D-Tagatose 6-phosphate -> ADP + proton + D-Tagatose 1,6-biphosphate | cytosol | 2.7.1.11 | ((ERR1203940.contigs.RAST.CDS.282 or ERR1203940.contigs.RAST.CDS.1141) and unknown gene) or ERR1203940.contigs.RAST.CDS.1579 | -
D-Glyceraldehyde:NAD+ Oxidoreductase Ec:1.2.1.3 | D-Glyceraldehyde + Water + Nicotinamide adenine dinucleotide <-> D-glycerate + 2 proton + Nicotinamide adenine dinucleotide - reduced | cytosol | 1.2.1.3 | ERR1203940.contigs.RAST.CDS.886 or ERR1203940.contigs.RAST.CDS.55 | -